Pathway: Teichoic acid biosynthesis - Salegentibacter sp. T436
KEGG pathway salt00552
Organism: Salegentibacter sp. T436 (Prokaryotes > Bacteria > Bacteroidota > Salegentibacter)
The steps and any description are KEGG's general ones. This genome's genes are matched to them by orthology.
Only part of this genome's gene assignments is listed here.
Class: Metabolism > Glycan biosynthesis and metabolism

Reactions:
  di-trans,poly-cis-Undecaprenyl diphosphate => di-trans,poly-cis-Undecaprenyl phosphate. di-trans,poly-cis-Undecaprenyl diphosphate + H2O <=> di-trans,poly-cis-Undecaprenyl phosphate + Orthophosphate (R05627, EC 3.6.1.27). Catalysed by undecaprenyl-diphosphatase: AO058_05580; undecaprenyl-diphosphatase: AO058_09165, AO058_09310.
  UDP-N-acetyl-D-glucosamine + di-trans,poly-cis-Undecaprenyl phosphate => N-Acetyl-alpha-D-glucosaminyl-diphospho-ditrans,octacis-undecaprenol. UDP-N-acetyl-D-glucosamine + di-trans,poly-cis-Undecaprenyl phosphate <=> N-Acetyl-alpha-D-glucosaminyl-diphospho-ditrans,octacis-undecaprenol + UMP (R12859, EC 2.7.8.33). Catalysed by UDP-GlcNAc:undecaprenyl-phosphate/decaprenyl-phosphate GlcNAc-1-phosphate transferase: AO058_00330.
